MAG
Organism: Equus caballus

Receptors in cell-cell communication lists:
1. RTN4R: listed by ConnectomeDB2025; inferred from the human pair; PMID 12160746, 15673660
2. RTN4RL2: listed by ConnectomeDB2025; inferred from the human pair; PMID 15673660